Organism: Sorghum bicolor
Source: MapMan bin assignment (PLAZA 5.0)

Genes assigned to this bin (1):
- LOC8081072 (phytochrome B)

MapMan bin: External stimuli response > temperature > sensing and signalling > temperature sensor protein (PHY-B)
Identifier: 26.4.1.2
Parent bin: External stimuli response > temperature > sensing and signalling
